Organism: Crocosphaera watsonii WH 8501. Proteins placed by automatic annotation (unreviewed entries).

Member. Genes: CwatDRAFT_1828 (Q4BYT6)
  C-terminal L-cysteinyl-[HypE protein] + carbamoyl phosphate + ATP + H2O = C-terminal S-carboxamide-L-cysteinyl-[HypE protein] + AMP + phosphate + diphosphate + H(+) [RHEA:55636]

Pathway: [NiFe] hydrogenase maturation (protein modification) in Crocosphaera watsonii WH 8501.
